MapMan bin: Vesicle trafficking > multi-pathway trafficking regulation > vesicle tethering > GARP/EARP complexes > GARP-specific component VPS54
Species: Cucumis sativus
Database: MapMan bin assignment (MapMan store resource 536)
Identifier: 22.5.2.8.4
Parent bin: Vesicle trafficking > multi-pathway trafficking regulation > vesicle tethering > GARP/EARP complexes

Genes assigned to this bin (1):
- csav3_6g052920
